A KEGG organism pathway
Organism: Kazachstania africana (Eukaryotes > Fungi > Ascomycetes > Saccharomycetes)
Derived from the reference map by orthology, which does not show that the pathway is active here.

## Reaction sequence 1
Step 1: 1-Phosphatidyl-D-myo-inositol => (GlcNAc)1 (Ino-P)1. UDP-N-acetyl-D-glucosamine + 1-Phosphatidyl-D-myo-inositol <=> UDP + G00143 (R05916, EC 2.4.1.198). Catalysed by phosphatidylinositol N-acetylglucosaminyltransferase subunit A: KAFR0B03120 (KAFR_0B03120); phosphatidylinositol N-acetylglucosaminyltransferase subunit H: KAFR0H03360 (KAFR_0H03360); phosphatidylinositol N-acetylglucosaminyltransferase subunit C: KAFR0E00900 (KAFR_0E00900); phosphatidylinositol N-acetylglucosaminyltransferase subunit Q: KAFR0B04150 (KAFR_0B04150); phosphatidylinositol N-acetylglucosaminyltransferase subunit P: KAFR0E03200 (KAFR_0E03200); phosphatidylinositol N-acetylglucosaminyltransferase ERI1 subunit: KAFR0I00670 (KAFR_0I00670).
Step 2: (GlcNAc)1 (Ino-P)1 => (GlcN)1 (Ino-P)1. G00143 + H2O <=> G00144 + Acetate (R05917, EC 3.5.1.89). Catalysed by N-acetylglucosaminylphosphatidylinositol deacetylase: KAFR0B03960 (KAFR_0B03960).
Step 3: (GlcN)1 (Ino-P)1 => (GlcN)1 (Ino(acyl)-P)1. G00144 + Palmitoyl-CoA <=> G00145 + CoA (R05918, EC 2.3.-.-). Catalysed by glucosaminylphosphatidylinositol acyltransferase: KAFR0A01460 (KAFR_0A01460).
Step 4: (GlcN)1 (Ino(acyl)-P)1 => (GlcN)1 (Ino(acyl)-P)1 (Man)1. Dolichyl phosphate D-mannose + G00145 <=> Dolichyl phosphate + G00146 (R05919, EC 2.4.1.-). Catalysed by GPI mannosyltransferase 1 subunit M: KAFR0E01910 (KAFR_0E01910); GPI mannosyltransferase 1 subunit X: KAFR0D00230 (KAFR_0D00230).
Step 5: (GlcN)1 (Ino(acyl)-P)1 (Man)1 <=> (GlcN)1 (Ino(acyl)-P)1 (Man)2. G00146 + Dolichyl phosphate D-mannose <=> G13128 + Dolichyl phosphate (R12350, EC 2.4.1.-). Catalysed by GPI mannosyltransferase 2: KAFR0C00740 (KAFR_0C00740); GPI mannosyltransferase 2 subunit PGA1: KAFR0A07290 (KAFR_0A07290).
Step 6: (GlcN)1 (Ino(acyl)-P)1 (Man)2 <=> (GlcN)1 (Ino(acyl)-P)1 (Man)2 (EtN)1 (P)1. G13128 + Phosphatidylethanolamine <=> G00148 + 1,2-Diacyl-sn-glycerol (R12351, EC 2.7.-.-). Catalysed by GPI ethanolamine phosphate transferase 1: KAFR0G00500 (KAFR_0G00500).
Step 7: (GlcN)1 (Ino(acyl)-P)1 (Man)2 (EtN)1 (P)1 => (GlcN)1 (Ino(acyl)-P)1 (Man)3 (EtN)1 (P)1. Dolichyl phosphate D-mannose + G00148 <=> Dolichyl phosphate + G00149 (R05922, EC 2.4.1.-). Catalysed by GPI mannosyltransferase 3: KAFR0B04770 (KAFR_0B04770).
Step 8: (GlcN)1 (Ino(acyl)-P)1 (Man)3 (EtN)1 (P)1 => (GlcN)1 (Ino(acyl)-P)1 (Man)3 (EtN)2 (P)2. Phosphatidylethanolamine + G00149 <=> 1,2-Diacyl-sn-glycerol + G13044 (R08107, EC 2.7.-.-). Catalysed by GPI ethanolamine phosphate transferase 2/3 subunit F: KAFR0E01310 (KAFR_0E01310); GPI ethanolamine phosphate transferase 3 subunit O: KAFR0I01410 (KAFR_0I01410).
Step 9: (GlcN)1 (Ino(acyl)-P)1 (Man)3 (EtN)2 (P)2 => (GlcN)1 (Ino(acyl)-P)1 (Man)3 (EtN)3 (P)3. Phosphatidylethanolamine + G13044 <=> 1,2-Diacyl-sn-glycerol + G13152 (R12702, EC 2.7.-.-). Catalysed by GPI ethanolamine phosphate transferase 2/3 subunit F: KAFR0E01310; ethanolamine phosphate transferase 2 subunit G: KAFR0A01730 (KAFR_0A01730).

## Reaction sequence 2 (genes listed for only part of it)
Step 1: C22970 => C22971. C22970 + H2O <=> C22971 + Hexadecanoic acid (R13398, EC 3.-.-.-). Catalysed by GPI inositol-deacylase: KAFR0C03440 (KAFR_0C03440).
Step 2: C22971 => C22963. C22971 + H2O <=> C22963 + Ethanolamine phosphate (R13399, EC 3.1.-.-). Catalysed by ethanolamine phosphate phosphodiesterase: KAFR0B06120 (KAFR_0B06120), KAFR0C02460 (KAFR_0C02460).
Step 3: C22963 => C22964. C22963 + H2O <=> C22964 + Unsaturated fatty acid (R13394, EC 3.1.1.-). Catalysed by post-GPI attachment to proteins factor 3: KAFR0D00650 (KAFR_0D00650).
Step 4: C22964 => C22965. Reaction R13396. No gene is listed for this step.

## Further reactions
- Dolichyl phosphate D-mannose + (GlcN)1 (Ino(acyl)-P)1 (Man)3 (EtN)1 (P)1 => (GlcN)1 (Ino(acyl)-P)1 (Man)4 (EtN)1 (P)1. Dolichyl phosphate D-mannose + G00149 <=> Dolichyl phosphate + G00140 (R07129, EC 2.4.1.-). Catalysed by GPI mannosyltransferase 4: KAFR0E03570 (KAFR_0E03570).
- (GlcN)1 (Ino(acyl)-P)1 (Man)4 (EtN)1 (P)1 + Phosphatidylethanolamine => (GlcN)1 (Ino(acyl)-P)1 (Man)4 (EtN)2 (P)2. Phosphatidylethanolamine + G00140 <=> 1,2-Diacyl-sn-glycerol + G00141 (R05923, EC 2.7.-.-). Catalysed by GPI ethanolamine phosphate transferase 2/3 subunit F: KAFR0E01310; GPI ethanolamine phosphate transferase 3 subunit O: KAFR0I01410.
- (GlcN)1 (Ino(acyl)-P)1 (Man)4 (EtN)2 (P)2 + Phosphatidylethanolamine => (GlcN)1 (Ino(acyl)-P)1 (Man)4 (EtN)3 (P)3. Phosphatidylethanolamine + G00141 <=> 1,2-Diacyl-sn-glycerol + G00151 (R05924, EC 2.7.-.-). Catalysed by GPI ethanolamine phosphate transferase 2/3 subunit F: KAFR0E01310; ethanolamine phosphate transferase 2 subunit G: KAFR0A01730.
- C22972 => Hexadecanoic acid + C22966. C22972 + H2O <=> C22966 + Hexadecanoic acid (R12687, EC 3.-.-.-). Catalysed by GPI inositol-deacylase: KAFR0C03440.
- C22966 => C22967. C22966 + H2O <=> C22967 + Unsaturated fatty acid (R13395, EC 3.1.1.-). Catalysed by post-GPI attachment to proteins factor 3: KAFR0D00650.
- Cerotoyl-CoA + C22967 => C22968. C22967 + Cerotoyl-CoA <=> C22968 + CoA (R13397). Catalysed by membrane-bound O-acyltransferase GUP1_2: KAFR0B06760 (KAFR_0B06760).

## Other genes on the map
- KAFR0B05550 (KAFR_0B05550): hypothetical protein [K05289]
- KAFR0D04370 (KAFR_0D04370): hypothetical protein [K05290]
- KAFR0E03230 (KAFR_0E03230): hypothetical protein [K05291]
- KAFR0B01560 (KAFR_0B01560): hypothetical protein [K05292]
- KAFR0B00330 (KAFR_0B00330): hypothetical protein [K05293]
- KAFR0F01430 (KAFR_0F01430): hypothetical protein [K27881]

This pathway is Glycosylphosphatidylinositol (GPI)-anchor biosynthesis - Kazachstania africana.
KEGG pathway kaf00563
Class: Metabolism > Glycan biosynthesis and metabolism

Cell surface proteins can be attached to the cell membrane via the glycolipid structure called glycosylphosphatidylinositol (GPI) anchor. Hundreds of GPI-anchored proteins have been identified in many eukaryotes ranging from protozoa and fungi to mammals. All protein-linked GPI anchors share a common core structure, characterized by the substructure Man (a1-4) GlcN (a1-6) myo-inositol-1P-lipid. Biosynthesis of GPI anchors proceeds in three stages: (i) preassembly of a GPI precursor in the ER membrane, (ii) attachment of the GPI to the C-terminus of a newly synthesized protein in the lumen of the ER, and (iii) lipid remodeling and/or carbohydrate side-chain modifications in the ER and the Golgi. Defects of GPI anchor biosynthesis gene result in a genetic disorder, paroxysmal nocturnal hemoglobinuria.

## Modules complete in this genome
- GPI-anchor biosynthesis, core oligosaccharide (M00065)
